Pathway: Fatty acid biosynthesis - Cheilinus undulatus (humphead wrasse)
KEGG pathway cud00061
Organism: Cheilinus undulatus (humphead wrasse) (Eukaryotes > Animals > Fishes > other Teleostei)
Derived from the reference map by orthology, which does not show that the pathway is active here.
Class: Metabolism > Lipid metabolism

Fatty acid biosynthesis, elongation (module M00083, complete in this genome)
1) Acetyl-[acyl-carrier protein] + Malonyl-[acyl-carrier protein] => Acetoacetyl-[acp]. Acetyl-[acyl-carrier protein] + Malonyl-[acyl-carrier protein] <=> Acetoacetyl-[acp] + CO2 + Acyl-carrier protein (R04355, EC 2.3.1.179, 2.3.1.85). Catalysed by fatty acid synthase, animal type: fasn (121528907); 3-oxoacyl-[acyl-carrier-protein] synthase II: oxsm (121523261).
2) Acetoacetyl-[acp] <=> (3R)-3-Hydroxybutanoyl-[acyl-carrier protein]. (3R)-3-Hydroxybutanoyl-[acyl-carrier protein] + NADP+ <=> Acetoacetyl-[acp] + NADPH + H+ (R04533, EC 2.3.1.85, 1.1.1.-). Catalysed by fatty acid synthase, animal type: fasn; carbonyl reductase 4 / 3-oxoacyl-[acyl-carrier protein] reductase beta subunit: cbr4 (121512548).
3) (3R)-3-Hydroxybutanoyl-[acyl-carrier protein] <=> But-2-enoyl-[acyl-carrier protein]. (3R)-3-Hydroxybutanoyl-[acyl-carrier protein] <=> But-2-enoyl-[acyl-carrier protein] + H2O (R04428, EC 2.3.1.85, 4.2.1.-). Catalysed by fatty acid synthase, animal type: fasn; 3-hydroxyacyl-thioester dehydratase, animal type: rpp14 (121503463).
4) But-2-enoyl-[acyl-carrier protein] <=> Butyryl-[acp]. Butyryl-[acp] + NADP+ <=> But-2-enoyl-[acyl-carrier protein] + NADPH + H+ (R04430, EC 2.3.1.85, 1.3.1.-). Catalysed by fatty acid synthase, animal type: fasn; mitochondrial enoyl-[acyl-carrier protein] reductase / trans-2-enoyl-CoA reductase: mecr (121514009).
5) Butyryl-[acp] + Malonyl-[acyl-carrier protein] => 3-Oxohexanoyl-[acp]. Butyryl-[acp] + Malonyl-[acyl-carrier protein] <=> 3-Oxohexanoyl-[acp] + CO2 + Acyl-carrier protein (R04952, EC 2.3.1.179, 2.3.1.85). Catalysed by fatty acid synthase, animal type: fasn; 3-oxoacyl-[acyl-carrier-protein] synthase II: oxsm.
6) 3-Oxohexanoyl-[acp] <=> (3R)-3-Hydroxyhexanoyl-[acyl-carrier protein]. (3R)-3-Hydroxyhexanoyl-[acyl-carrier protein] + NADP+ <=> 3-Oxohexanoyl-[acp] + NADPH + H+ (R04953, EC 2.3.1.85, 1.1.1.-). Catalysed by fatty acid synthase, animal type: fasn; carbonyl reductase 4 / 3-oxoacyl-[acyl-carrier protein] reductase beta subunit: cbr4.
7) (3R)-3-Hydroxyhexanoyl-[acyl-carrier protein] <=> trans-Hex-2-enoyl-[acp]. (3R)-3-Hydroxyhexanoyl-[acyl-carrier protein] <=> trans-Hex-2-enoyl-[acp] + H2O (R04954, EC 2.3.1.85, 4.2.1.-). Catalysed by fatty acid synthase, animal type: fasn; 3-hydroxyacyl-thioester dehydratase, animal type: rpp14.
8) trans-Hex-2-enoyl-[acp] <=> Hexanoyl-[acp]. Hexanoyl-[acp] + NADP+ <=> trans-Hex-2-enoyl-[acp] + NADPH + H+ (R04956, EC 2.3.1.85, 1.3.1.-). Catalysed by fatty acid synthase, animal type: fasn; mitochondrial enoyl-[acyl-carrier protein] reductase / trans-2-enoyl-CoA reductase: mecr.
9) Hexanoyl-[acp] + Malonyl-[acyl-carrier protein] => 3-Oxooctanoyl-[acp]. Hexanoyl-[acp] + Malonyl-[acyl-carrier protein] <=> 3-Oxooctanoyl-[acp] + CO2 + Acyl-carrier protein (R04957, EC 2.3.1.179, 2.3.1.85). Catalysed by fatty acid synthase, animal type: fasn; 3-oxoacyl-[acyl-carrier-protein] synthase II: oxsm.
10) 3-Oxooctanoyl-[acp] <=> (3R)-3-Hydroxyoctanoyl-[acyl-carrier protein]. (3R)-3-Hydroxyoctanoyl-[acyl-carrier protein] + NADP+ <=> 3-Oxooctanoyl-[acp] + NADPH + H+ (R04536, EC 2.3.1.85, 1.1.1.-). Catalysed by fatty acid synthase, animal type: fasn; carbonyl reductase 4 / 3-oxoacyl-[acyl-carrier protein] reductase beta subunit: cbr4.
11) (3R)-3-Hydroxyoctanoyl-[acyl-carrier protein] <=> trans-Oct-2-enoyl-[acp]. (3R)-3-Hydroxyoctanoyl-[acyl-carrier protein] <=> trans-Oct-2-enoyl-[acp] + H2O (R04537, EC 2.3.1.85, 4.2.1.-). Catalysed by fatty acid synthase, animal type: fasn; 3-hydroxyacyl-thioester dehydratase, animal type: rpp14.
12) trans-Oct-2-enoyl-[acp] <=> Octanoyl-[acp]. Octanoyl-[acp] + NADP+ <=> trans-Oct-2-enoyl-[acp] + NADPH + H+ (R04959, EC 2.3.1.85, 1.3.1.-). Catalysed by fatty acid synthase, animal type: fasn; mitochondrial enoyl-[acyl-carrier protein] reductase / trans-2-enoyl-CoA reductase: mecr.
13) Octanoyl-[acp] + Malonyl-[acyl-carrier protein] => 3-Oxodecanoyl-[acp]. Octanoyl-[acp] + Malonyl-[acyl-carrier protein] <=> 3-Oxodecanoyl-[acp] + CO2 + Acyl-carrier protein (R04960, EC 2.3.1.179, 2.3.1.85). Catalysed by fatty acid synthase, animal type: fasn; 3-oxoacyl-[acyl-carrier-protein] synthase II: oxsm.
14) 3-Oxodecanoyl-[acp] <=> (3R)-3-Hydroxydecanoyl-[acyl-carrier protein]. (3R)-3-Hydroxydecanoyl-[acyl-carrier protein] + NADP+ <=> 3-Oxodecanoyl-[acp] + NADPH (R04534, EC 2.3.1.85, 1.1.1.-). Catalysed by fatty acid synthase, animal type: fasn; carbonyl reductase 4 / 3-oxoacyl-[acyl-carrier protein] reductase beta subunit: cbr4.
15) (3R)-3-Hydroxydecanoyl-[acyl-carrier protein] <=> trans-Dec-2-enoyl-[acp]. (3R)-3-Hydroxydecanoyl-[acyl-carrier protein] <=> trans-Dec-2-enoyl-[acp] + H2O (R04535, EC 2.3.1.85, 4.2.1.-). Catalysed by fatty acid synthase, animal type: fasn; 3-hydroxyacyl-thioester dehydratase, animal type: rpp14.
16) trans-Dec-2-enoyl-[acp] <=> Decanoyl-[acp]. Decanoyl-[acp] + NADP+ <=> trans-Dec-2-enoyl-[acp] + NADPH + H+ (R04962, EC 2.3.1.85, 1.3.1.-). Catalysed by fatty acid synthase, animal type: fasn; mitochondrial enoyl-[acyl-carrier protein] reductase / trans-2-enoyl-CoA reductase: mecr.
17) Decanoyl-[acp] + Malonyl-[acyl-carrier protein] => 3-Oxododecanoyl-[acp]. Decanoyl-[acp] + Malonyl-[acyl-carrier protein] <=> 3-Oxododecanoyl-[acp] + CO2 + Acyl-carrier protein (R04963, EC 2.3.1.179, 2.3.1.85). Catalysed by fatty acid synthase, animal type: fasn; 3-oxoacyl-[acyl-carrier-protein] synthase II: oxsm.
18) 3-Oxododecanoyl-[acp] <=> (3R)-3-Hydroxydodecanoyl-[acyl-carrier protein]. (3R)-3-Hydroxydodecanoyl-[acyl-carrier protein] + NADP+ <=> 3-Oxododecanoyl-[acp] + NADPH + H+ (R04964, EC 2.3.1.85, 1.1.1.-). Catalysed by fatty acid synthase, animal type: fasn; carbonyl reductase 4 / 3-oxoacyl-[acyl-carrier protein] reductase beta subunit: cbr4.
19) (3R)-3-Hydroxydodecanoyl-[acyl-carrier protein] <=> trans-Dodec-2-enoyl-[acp]. (3R)-3-Hydroxydodecanoyl-[acyl-carrier protein] <=> trans-Dodec-2-enoyl-[acp] + H2O (R04965, EC 2.3.1.85, 4.2.1.-). Catalysed by fatty acid synthase, animal type: fasn; 3-hydroxyacyl-thioester dehydratase, animal type: rpp14.
20) trans-Dodec-2-enoyl-[acp] <=> Dodecanoyl-[acyl-carrier protein]. Dodecanoyl-[acyl-carrier protein] + NADP+ <=> trans-Dodec-2-enoyl-[acp] + NADPH + H+ (R04725, EC 2.3.1.85, 1.3.1.-). Catalysed by fatty acid synthase, animal type: fasn; mitochondrial enoyl-[acyl-carrier protein] reductase / trans-2-enoyl-CoA reductase: mecr.
21) Dodecanoyl-[acyl-carrier protein] + Malonyl-[acyl-carrier protein] => 3-Oxotetradecanoyl-[acp]. Dodecanoyl-[acyl-carrier protein] + Malonyl-[acyl-carrier protein] <=> 3-Oxotetradecanoyl-[acp] + CO2 + Acyl-carrier protein (R04726, EC 2.3.1.179, 2.3.1.85). Catalysed by fatty acid synthase, animal type: fasn; 3-oxoacyl-[acyl-carrier-protein] synthase II: oxsm.
22) 3-Oxotetradecanoyl-[acp] <=> (3R)-3-Hydroxytetradecanoyl-[acyl-carrier protein]. (3R)-3-Hydroxytetradecanoyl-[acyl-carrier protein] + NADP+ <=> 3-Oxotetradecanoyl-[acp] + NADPH + H+ (R04566, EC 2.3.1.85, 1.1.1.-). Catalysed by fatty acid synthase, animal type: fasn; carbonyl reductase 4 / 3-oxoacyl-[acyl-carrier protein] reductase beta subunit: cbr4.
23) (3R)-3-Hydroxytetradecanoyl-[acyl-carrier protein] <=> trans-Tetradec-2-enoyl-[acp]. (3R)-3-Hydroxytetradecanoyl-[acyl-carrier protein] <=> trans-Tetradec-2-enoyl-[acp] + H2O (R04568, EC 2.3.1.85, 4.2.1.-). Catalysed by fatty acid synthase, animal type: fasn; 3-hydroxyacyl-thioester dehydratase, animal type: rpp14.
24) trans-Tetradec-2-enoyl-[acp] <=> Tetradecanoyl-[acp]. Tetradecanoyl-[acp] + NADP+ <=> trans-Tetradec-2-enoyl-[acp] + NADPH + H+ (R04967, EC 2.3.1.85, 1.3.1.-). Catalysed by fatty acid synthase, animal type: fasn; mitochondrial enoyl-[acyl-carrier protein] reductase / trans-2-enoyl-CoA reductase: mecr.
25) Tetradecanoyl-[acp] + Malonyl-[acyl-carrier protein] => 3-Oxohexadecanoyl-[acp]. Tetradecanoyl-[acp] + Malonyl-[acyl-carrier protein] <=> 3-Oxohexadecanoyl-[acp] + CO2 + Acyl-carrier protein (R04968, EC 2.3.1.179, 2.3.1.85). Catalysed by fatty acid synthase, animal type: fasn; 3-oxoacyl-[acyl-carrier-protein] synthase II: oxsm.
26) 3-Oxohexadecanoyl-[acp] <=> (3R)-3-Hydroxypalmitoyl-[acyl-carrier protein]. (3R)-3-Hydroxypalmitoyl-[acyl-carrier protein] + NADP+ <=> 3-Oxohexadecanoyl-[acp] + NADPH + H+ (R04543, EC 2.3.1.85, 1.1.1.-). Catalysed by fatty acid synthase, animal type: fasn; carbonyl reductase 4 / 3-oxoacyl-[acyl-carrier protein] reductase beta subunit: cbr4.
27) (3R)-3-Hydroxypalmitoyl-[acyl-carrier protein] <=> trans-Hexadec-2-enoyl-[acp]. (3R)-3-Hydroxypalmitoyl-[acyl-carrier protein] <=> trans-Hexadec-2-enoyl-[acp] + H2O (R04544, EC 2.3.1.85, 4.2.1.-). Catalysed by fatty acid synthase, animal type: fasn; 3-hydroxyacyl-thioester dehydratase, animal type: rpp14.
28) trans-Hexadec-2-enoyl-[acp] <=> Hexadecanoyl-[acp]. Hexadecanoyl-[acp] + NADP+ <=> trans-Hexadec-2-enoyl-[acp] + NADPH + H+ (R04970, EC 2.3.1.85, 1.3.1.-). Catalysed by fatty acid synthase, animal type: fasn; mitochondrial enoyl-[acyl-carrier protein] reductase / trans-2-enoyl-CoA reductase: mecr.

Fatty acid biosynthesis, initiation (module M00082, complete in this genome)
1) Acetyl-CoA <=> Malonyl-CoA. ATP + Acetyl-CoA + HCO3- <=> ADP + Orthophosphate + Malonyl-CoA (R00742, EC 6.4.1.2). Catalysed by acetyl-CoA carboxylase / biotin carboxylase 2: acacb (121510493); acetyl-CoA carboxylase / biotin carboxylase 1: acaca (121519266).
2) Malonyl-CoA => Malonyl-[acyl-carrier protein]. Malonyl-CoA + Acyl-carrier protein <=> CoA + Malonyl-[acyl-carrier protein] (R01626, EC 2.3.1.39, 2.3.1.85). Catalysed by [acyl-carrier-protein] S-malonyltransferase: mcat (121505258); fatty acid synthase, animal type: fasn.
3) From the substrate of step 1: Acetyl-CoA => Acetyl-[acyl-carrier protein]. Acetyl-CoA + Acyl-carrier protein <=> CoA + Acetyl-[acyl-carrier protein] (R01624, EC 2.3.1.85). Catalysed by fatty acid synthase, animal type: fasn.
4) Acetyl-[acyl-carrier protein] + Malonyl-[acyl-carrier protein] => Acetoacetyl-[acp]. Reaction R04355 (fasn, oxsm), as in step 1 of module M00083.

Further reactions
  Hexadecanoic acid => Palmitoyl-CoA. ATP + Hexadecanoic acid + CoA <=> AMP + Palmitoyl-CoA + Diphosphate (R01280, EC 6.2.1.3). Catalysed by long-chain-fatty-acid---CoA ligase: 121506608, acsl1a (121508446), acsl2 (121510468), acsl3a (121515981), acsl4a (121516238), acsl6 (121519229), acsl3b (121520019), acsl5 (121528820); long-chain-fatty-acid---CoA ligase: 121510091, acsbg2 (121512325).
  Acyl-[acyl-carrier protein] + Malonyl-[acyl-carrier protein] => 3-Oxoacyl-[acyl-carrier protein]. Acyl-[acyl-carrier protein] + Malonyl-[acyl-carrier protein] <=> 3-Oxoacyl-[acyl-carrier protein] + CO2 + Acyl-carrier protein (R02768, EC 2.3.1.179). Catalysed by 3-oxoacyl-[acyl-carrier-protein] synthase II: oxsm.
  3-Oxoacyl-[acyl-carrier protein] <=> (3R)-3-Hydroxyacyl-[acyl-carrier protein]. (3R)-3-Hydroxyacyl-[acyl-carrier protein] + NADP+ <=> 3-Oxoacyl-[acyl-carrier protein] + NADPH + H+ (R02767, EC 1.1.1.-). Catalysed by carbonyl reductase 4 / 3-oxoacyl-[acyl-carrier protein] reductase beta subunit: cbr4.
  (3R)-3-Hydroxyacyl-[acyl-carrier protein] <=> trans-2,3-Dehydroacyl-[acyl-carrier protein]. (3R)-3-Hydroxyacyl-[acyl-carrier protein] <=> trans-2,3-Dehydroacyl-[acyl-carrier protein] + H2O (R10208, EC 4.2.1.-). Catalysed by 3-hydroxyacyl-thioester dehydratase, animal type: rpp14.
  trans-2,3-Dehydroacyl-[acyl-carrier protein] <=> Acyl-[acyl-carrier protein]. Acyl-[acyl-carrier protein] + NADP+ <=> trans-2,3-Dehydroacyl-[acyl-carrier protein] + NADPH + H+ (R01404, EC 1.3.1.-). Catalysed by fatty acid synthase, animal type: fasn; mitochondrial enoyl-[acyl-carrier protein] reductase / trans-2-enoyl-CoA reductase: mecr.
  Hexadecanoyl-[acp] + Malonyl-[acyl-carrier protein] => 3-Oxostearoyl-[acp]. Hexadecanoyl-[acp] + Malonyl-[acyl-carrier protein] <=> 3-Oxostearoyl-[acp] + Acyl-carrier protein + CO2 (R07762, EC 2.3.1.179). Catalysed by 3-oxoacyl-[acyl-carrier-protein] synthase II: oxsm.
  Octanoyl-[acp] => Octanoic acid. Octanoyl-[acp] + H2O <=> Acyl-carrier protein + Octanoic acid (R08157, EC 3.1.2.21). Catalysed by medium-chain acyl-[acyl-carrier-protein] hydrolase: olah (121524056).
  Decanoyl-[acp] => Decanoic acid. Decanoyl-[acp] + H2O <=> Acyl-carrier protein + Decanoic acid (R08158, EC 3.1.2.21). Catalysed by medium-chain acyl-[acyl-carrier-protein] hydrolase: olah.
  Dodecanoyl-[acyl-carrier protein] => Dodecanoic acid. Dodecanoyl-[acyl-carrier protein] + H2O <=> Acyl-carrier protein + Dodecanoic acid (R04014, EC 3.1.2.21). Catalysed by medium-chain acyl-[acyl-carrier-protein] hydrolase: olah.
  Tetradecanoyl-[acp] => Tetradecanoic acid. Tetradecanoyl-[acp] + H2O <=> Acyl-carrier protein + Tetradecanoic acid (R08159, EC 3.1.2.14). Catalysed by fatty acid synthase, animal type: fasn.
  Hexadecanoyl-[acp] => Hexadecanoic acid. Hexadecanoyl-[acp] + H2O <=> Acyl-carrier protein + Hexadecanoic acid (R01706, EC 2.3.1.85). Catalysed by fatty acid synthase, animal type: fasn.
  Malonyl-CoA + Acetyl-CoA => Long-chain fatty acid. Acetyl-CoA + n Malonyl-CoA + 2n NADPH + 2n H+ <=> Long-chain fatty acid + n CO2 + 2n NADP+ + (n+1) CoA + n H2O (R05188, EC 2.3.1.85). Catalysed by fatty acid synthase, animal type: fasn.
  Long-chain fatty acid => Long-chain acyl-CoA. ATP + Long-chain fatty acid + CoA <=> AMP + Diphosphate + Long-chain acyl-CoA (R00390, EC 6.2.1.3). Catalysed by long-chain-fatty-acid---CoA ligase: 121506608, acsl1a, acsl2, acsl3a, acsl4a, acsl6, acsl3b, acsl5; long-chain-fatty-acid---CoA ligase: 121510091, acsbg2.
  Malonate => Malonyl-CoA. ATP + Malonate + CoA <=> AMP + Diphosphate + Malonyl-CoA (R12300, EC 6.2.1.76, 6.2.1.-). Catalysed by malonyl-CoA/methylmalonyl-CoA synthetase: acsf3 (121510882).
  Long-chain acyl-[acyl-carrier protein] => Long-chain fatty acid. Long-chain acyl-[acyl-carrier protein] + H2O <=> Acyl-carrier protein + Long-chain fatty acid (R12329, EC 3.1.2.21). Catalysed by medium-chain acyl-[acyl-carrier-protein] hydrolase: olah.

Other genes on the map
  hsd17b8 (121524093): estradiol 17-beta-dehydrogenase 8 [K13370; EC 1.1.1.62, 1.1.1.239]

Modules complete in this genome
  beta-Oxidation, acyl-CoA synthesis (M00086)
  Fatty acid biosynthesis, initiation (M00082)
  Fatty acid biosynthesis, elongation (M00083)
  Fatty acid biosynthesis in mitochondria, animals (M00873)
